Polyprenyl Metabolism in Litoreibacter janthinus DSM 26921
Subsystem of EMBL GEMs Litoreibacter janthinus DSM 26921, a genome-scale metabolic model of Litoreibacter janthinus DSM 26921. It holds 5 reactions and 2 genes.
The model file names no subsystems; reactions are grouped by the subsystem or pathway that their identifiers have in BiGG, VMH, KEGG or MetaCyc, so a group may be only a fragment of its pathway.

reaction | equation | compartment | EC | gene rule | PMID
DCPDPS | Farnesyl diphosphate + 7 Isopentenyl diphosphate => 7 Diphosphate + (E,E,E,E,E,E,E,Z,Z) Decaprenyl diphosphate | cytosol | - | - | -
UDPDPS2 | Isopentenyl diphosphate + (E,E,E,E,E,E,E,Z,Z) Decaprenyl diphosphate => Diphosphate + Undecaprenyl diphosphate | cytosol | - | WP_090217121.1 | -
Decaprenyl synthase | Farnesyl diphosphate + 7 Isopentenyl diphosphate => 7 Diphosphate + All trans Decaprenyl diphosphate | cytosol | 2.5.1.91 | WP_090217121.1 | -
Undecaprenyl-diphosphate synthase | Isopentenyl diphosphate + All trans Decaprenyl diphosphate => Diphosphate + Undecaprenyl diphosphate | cytosol | - | WP_090217121.1 | -
2C-methyl-D-erythritol 2,4 cyclodiphosphate dehydratase | 2-C-methyl-D-erythritol 2,4-cyclodiphosphate + H+ => 1-hydroxy-2-methyl-2-(E)-butenyl 4-diphosphate + H2O | cytosol | - | WP_090216691.1 | -

Genes: WP_090217121.1, WP_090216691.1